Glycosylphosphatidylinositol-anchor biosynthesis in Boletus reticuloceps

Class: Glycolipid biosynthesis. Proteins placed by automatic annotation (unreviewed entries).

Other members. Genes: JVT61DRAFT_15048 (A0A8I2YCM7), JVT61DRAFT_12503 (A0A8I2YDV7), JVT61DRAFT_9195 (A0A8I2YI88), JVT61DRAFT_6130 (A0A8I2YLF8), JVT61DRAFT_15238 (A0A8I2YQX8), JVT61DRAFT_15212 (A0A8I2YT97), JVT61DRAFT_8469 (A0A8I2Z0A6), JVT61DRAFT_8922 (A0A8I3A6E6), JVT61DRAFT_3265 (A0A8I3A8G1), JVT61DRAFT_2466 (A0A8I3AAQ2), JVT61DRAFT_15239 (A0A8I3ACL5), JVT61DRAFT_14523 (A0A8I3ACW3), JVT61DRAFT_11553 (A0A8I3AE63), JVT61DRAFT_8393 (A0A8I3AFA6)
